2592067.3 (emmamglass/ProbioticsAndWomensHealth): Drug metabolism - other enzymes
Organism: Tsukamurella asaccharolytica
9 reactions and 9 genes.
The model file names no subsystems; reactions are grouped by the subsystem or pathway that their identifiers have in BiGG, VMH, KEGG or MetaCyc, so a group may be only a fragment of its pathway.
Identifiers like tsm:ASU32_02915 are KEGG genes, often of other species, which seem to stand in for this genome's matching genes.

reaction | equation | compartment | EC | gene rule | PMID
rxn11766_c: 6-Methylthiopurine 5'-Monophosphate Ribonucleotide:Diphosphate Phospho-D-Ribosyltransferase | PRPP + 6-Methylmercaptopurine ⇌ 6-Methylthioinosine-5'-monophosphate + PPi + H+ | cytosol | 2.4.2.8 | tsm:ASU32_02915 | -
rxn11765_c: 6-Thioinosine 5'-Monophosphate:Diphosphate Phospho-D-Ribosyltransferase | Mercaptopurine + PRPP ⇌ 6-Thioinosine 5'-monophosphate + PPi + H+ | cytosol | 2.4.2.8 | tsm:ASU32_02915 | -
rxn11768_c: 6-thioinosine 5'-monophosphate:NAD+ oxidoreductase | H2O + NAD + 6-Thioinosine 5'-monophosphate ⇌ 6-Thioxanthine 5'-monophosphate + NADH + H+ | cytosol | 1.1.1.205 | tsm:ASU32_18495 or tsm:ASU32_12580 or tsm:ASU32_18490 or echi:FKX85_05310 | -
rxn11772_c: 6-Thioxanthine 5'-Monophosphate:L-Glutamine Amido-Ligase (Amp-Forming) | H2O + ATP + L-Glutamine + 6-Thioxanthine 5'-monophosphate ⇌ 6-Thioguanosine monophosphate + PPi + AMP + L-Glutamate + 3 H+ | cytosol | 6.3.5.2 | tsm:ASU32_18470 | -
rxn11773_c: 6-Thioguanosine Monophosphate:Diphosphate Phospho-D-Ribosyltransferase | Thioguanine + PRPP ⇌ 6-Thioguanosine monophosphate + PPi + H+ | cytosol | 2.4.2.8 | tsm:ASU32_02915 | -
rxn11760_c: ATP:5-fluorouridine 5'-phosphotransferase | 5-Fluorouridine + ATP ⇌ 5-Fluorouridine monophosphate + ADP + H+ | cytosol | 2.7.1.48 | brr:C1N80_08300 | -
rxn11750_c: 5'-deoxy-5-fluorouridine:phosphate deoxy-alpha-D-ribosyltransferase | 5-FU + 5-Deoxyribose-1-phosphate → Doxifluridine + Phosphate | cytosol | 2.4.2.4 | tsm:ASU32_18210 | -
rxn11749_c: 5'-deoxy-5-fluorocytidine aminohydrolase | 5'-Deoxy-5-fluorocytidine + H2O + H+ ⇌ Doxifluridine + NH3 | cytosol | 3.5.4.5 | tsm:ASU32_18215 | -
rxn11758_c: 5-fluorodeoxyuridine:phosphate deoxy-alpha-D-ribosyltransferase | deoxyribose-1-phosphate + 5-FU → Floxuridine + Phosphate | cytosol | 2.4.2.4 | tsm:ASU32_18210 | -

Genes: tsm:ASU32_02915, tsm:ASU32_18495, tsm:ASU32_12580, tsm:ASU32_18490, echi:FKX85_05310, brr:C1N80_08300, tsm:ASU32_18210, tsm:ASU32_18470, tsm:ASU32_18215